Organism: Rhizobium subbaraonis. Proteins placed by automatic annotation (unreviewed entries).

Other members. Genes: SAMN05892877_11479 (A0A285UTU7)

Pathway: nitrate reduction (assimilation) (nitrogen metabolism) in Rhizobium subbaraonis.
